EMBL GEMs Gordonia hirsuta DSM 44140 NBRC 16056: Folate Metabolism
Organism: Gordonia hirsuta DSM 44140 NBRC 16056
15 reactions and 11 genes.
The model file names no subsystems; reactions are grouped by the subsystem or pathway that their identifiers have in BiGG, VMH, KEGG or MetaCyc, so a group may be only a fragment of its pathway.

1. Folate reductase, EC 1.5.1.3
   Nicotinamide adenine dinucleotide phosphate - reduced + Folate => 7,8-Dihydrofolate + Nicotinamide adenine dinucleotide phosphate  (cytosol)
   Genes: WP_005942861.1

2. Glycolaldehyde dehydrogenase, EC 1.2.1.21
   Glycolaldehyde + H2O + Nicotinamide adenine dinucleotide => Glycolate + 2 H+ + Nicotinamide adenine dinucleotide - reduced  (cytosol)
   Genes: WP_005936876.1

3. 2-amino-4-hydroxy-6-hydroxymethyldihydropteridine diphosphokinase
   ATP + 2 Amino 4 hydroxy 6 hydroxymethyl 7 8 dihydropteridine => AMP + H+ + 2 Amino 4 hydroxy 6 hydroxymethyl 7 8 dihydropteridine diphosphate  (cytosol)
   Genes: WP_024332649.1

4. Dihydropteroate synthase, EC 2.5.1.15
   4-Aminobenzoate + 2 Amino 4 hydroxy 6 hydroxymethyl 7 8 dihydropteridine diphosphate => Dihydropteroate + Diphosphate  (cytosol)
   Genes: WP_029759870.1 or WP_081597698.1

5. Aminomethyltransferase, EC 2.1.2.10
   5-Formyltetrahydrofolate + H+ => H2O + 5,10-Methenyltetrahydrofolate  (cytosol)
   Genes: WP_005938469.1 or WP_005939556.1

6. Methenyltetrahydrofolate cyclohydrolase, EC 3.5.4.9
   H2O + 5,10-Methenyltetrahydrofolate <=> 10-Formyltetrahydrofolate + H+  (cytosol)
   Genes: WP_005937334.1

7. Formyltetrahydrofolate deformylase, EC 3.5.1.10
   10-Formyltetrahydrofolate + H2O => Formate + H+ + 5,6,7,8-Tetrahydrofolate  (cytosol)
   Genes: WP_081597728.1

8. Glycine Cleavage System, EC 2.1.2.10
   Glycine + Nicotinamide adenine dinucleotide + 5,6,7,8-Tetrahydrofolate => CO2 + 5,10-Methylenetetrahydrofolate + Nicotinamide adenine dinucleotide - reduced + Ammonium  (cytosol)
   Genes: WP_005935440.1

9. Methylenetetrahydrofolate dehydrogenase (NADP), EC 1.5.1.5
   5,10-Methylenetetrahydrofolate + Nicotinamide adenine dinucleotide phosphate <=> 5,10-Methenyltetrahydrofolate + Nicotinamide adenine dinucleotide phosphate - reduced  (cytosol)
   Genes: WP_005937334.1

10. Tetrahydrofolate aminomethyltransferase, EC 2.1.2.10
   H2O + 5,10-Methenyltetrahydrofolate => 5-Formyltetrahydrofolate + H+  (cytosol)

11. 5 formethyltetrahydrofolate cyclo ligase, EC 6.3.3.2
   5-Formyltetrahydrofolate + ATP => ADP + 5,10-Methenyltetrahydrofolate + Phosphate  (cytosol)
   Genes: WP_005939556.1

12. Methylenetetrahydrofolate dehydrogenase  NAD, EC 1.5.1.15
   5,10-Methylenetetrahydrofolate + Nicotinamide adenine dinucleotide => 5,10-Methenyltetrahydrofolate + Nicotinamide adenine dinucleotide - reduced  (cytosol)
   Genes: WP_005937334.1

13. 5,10-methylenetetrahydrofolate reductase (NADH), EC 1.5.1.20
   2 H+ + 5,10-Methylenetetrahydrofolate + Nicotinamide adenine dinucleotide - reduced => 5-Methyltetrahydrofolate + Nicotinamide adenine dinucleotide  (cytosol)
   Genes: WP_081597681.1

14. 5,10-methylenetetrahydrofolate reductase (NADH), EC 1.5.1.20
   H+ + 5,10-Methylenetetrahydrofolate + Nicotinamide adenine dinucleotide - reduced => 5-Methyltetrahydrofolate + Nicotinamide adenine dinucleotide  (cytosol)
   Genes: WP_081597681.1

15. 5 10 methylenetetrahydrofolatereductase  NADPH, EC 1.5.1.20
   2 H+ + 5,10-Methylenetetrahydrofolate + Nicotinamide adenine dinucleotide phosphate - reduced => 5-Methyltetrahydrofolate + Nicotinamide adenine dinucleotide phosphate  (cytosol)
   Genes: WP_081597681.1

Genes: WP_029759870.1, WP_081597698.1, WP_005942861.1, WP_005938469.1, WP_005939556.1, WP_081597728.1, WP_005936876.1, WP_005935440.1, WP_024332649.1, WP_005937334.1, WP_081597681.1